Carbapenem biosynthesis - Xanthomonas fragariae
KEGG pathway xfr00332
Organism: Xanthomonas fragariae (Prokaryotes > Bacteria > other Gammaproteobacteria > Xanthomonas)
Projected from a reference pathway through KEGG orthologs, so not all of it need apply to this organism.
Class: Metabolism > Biosynthesis of other secondary metabolites

Reactions
* L-Glutamate => L-Glutamyl 5-phosphate. ATP + L-Glutamate <=> ADP + L-Glutamyl 5-phosphate (R00239, EC 2.7.2.11). Catalysed by glutamate 5-kinase: BER92_11845.
* L-Glutamyl 5-phosphate => L-Glutamate 5-semialdehyde. L-Glutamate 5-semialdehyde + Orthophosphate + NADP+ <=> L-Glutamyl 5-phosphate + NADPH + H+ (R03313, EC 1.2.1.41). Catalysed by glutamate-5-semialdehyde dehydrogenase: BER92_11840.
